Strigolactone signaling

Organism: Corchorus capsularis
Source: Plant Reactome R-CCP-5654828; GO: response to strigolactone (GO:1902347)

Inferred computationally, by protein orthology, from the curated rice pathway; names of forms and residue numbers follow that pathway's proteins.

Part of: Hormone signaling, transport, and metabolism; Shoot gravitropism: development, growth, and architecture of shoot in response to gravity
Contains the pathways:
- Strigolactone biosynthesis

Steps (the source gives no order; links and order are inferred where one step's product is used by another):

Reaction 1: DWARF3 (D3) [nucleoplasm]->D53/D3 complex [nucleoplasm]
Reaction: CCACVL1_08055 + Homologues of DWARF53 (D53) => D53/D3 complex
Takes place in: nucleoplasm
Where:
  Homologues of DWARF53 (D53) = any of CCACVL1_30636, CCACVL1_10864
  D53/D3 complex = complex of CCACVL1_08055, Homologues of DWARF53 (D53)
Follows, from another pathway: Expression of DWARF3 (in Strigolactone-mediated axillary bud dormancy and suppression of tillering)
Leads to: step 2

Reaction 2: Formation of D53 repressor complex
Reaction: D53/D3 complex + TPL/TPR => D3/D53/TPR:TPL complex
Takes place in: nucleoplasm
Where:
  TPL/TPR = any of CCACVL1_04832, CCACVL1_02292, Homologues of TPR3 (LOC_Os03g14980)
  Homologues of TPR3 (LOC_Os03g14980) = any of CCACVL1_27789, CCACVL1_23363, CCACVL1_23364
  D3/D53/TPR:TPL complex = complex of TPL/TPR, D53/D3 complex

Reaction 3: Strigolactone (SL) binds to its receptor D14
Reaction: CCACVL1_21735 + strigolactone => Strigolactone D14 complex
Takes place in: nucleoplasm
Where:
  Strigolactone D14 complex = complex of strigolactone, CCACVL1_21735

Reaction 4: proteosome mediated degradation of D53
Reaction: D53/Ubiquitination complex => proteosome mediated degraded D53
Takes place in: nucleoplasm
Where:
  D53/Ubiquitination complex = complex of CCACVL1_08055, Homologues of DWARF53 (D53), Ubiquitination complex, Ghost homologue of E2

Reaction 5: Transcription of IPA1
Outputs: CCACVL1_22508
Takes place in: nucleoplasm
Inhibited by: Homologues of DWARF53 (D53)

Participating genes (sub-pathways included) (14): CCACVL1_02292, CCACVL1_02798, CCACVL1_04832, CCACVL1_08055, CCACVL1_10864, CCACVL1_14440, CCACVL1_17171, CCACVL1_19430, CCACVL1_21735, CCACVL1_22508, CCACVL1_23363, CCACVL1_23364, CCACVL1_27789, CCACVL1_30636